Organism: Pan troglodytes

Ligands in cell-cell communication lists:
- HAVCR1: listed by ConnectomeDB2025; inferred from the human pair; PMID 20566714

Receptor: CD300LB